Carbohydrate-active enzymes of one genome, by CAZy family (locus or protein name [GenBank protein]).
Glycoside Hydrolases (GH) in 63 proteins; GlycosylTransferases (GT) in 70 proteins; Carbohydrate Esterases (CE) in 2 proteins; Auxiliary Activitys (AA) in 7 proteins; Carbohydrate-Binding Modules (CBM) in 14 proteins

GH5 (5): SEUBUCD650_0L03470 (U6500l03470) [CAI1595141.1]; SEUBUCD650_0H02320 (U6500h02320) [CAI2026768.1]; SEUBUCD650_0B03750 (U6500b03750) [CAI1838667.1]; SEUBUCD650_0I01790 (U6500i01790) [CAI2041204.1]; SEUBUCD650_0D02660 (U6500d02660) [CAI1911448.1]
GH13 (8): SEUBUCD650_0P00130 (U6500p00130) (fragment) [CAI1741014.1]; SEUBUCD650_0P00150 (U6500p00150) [CAI1741255.1]; SEUBUCD650_0M00120 (U6500m00120) (fragment) [CAI1611950.1]; SEUBUCD650_0P00180 (U6500p00180) [CAI1741580.1]; SEUBUCD650_0B00130 (U6500b00130) (fragment) [CAI1798654.1]; SEUBUCD650_0E02780 (U6500e02780) [CAI1965758.1]; SEUBUCD650_0B00160 (U6500b00160) (fragment) [CAI1799086.1]; SEUBUCD650_0B00150 (U6500b00150) (fragment) [CAI1798967.1]
GH13+GH133 (1): SEUBUCD650_0P04450 (U6500p04450) [CAI1786524.1]
GH15 (1): SEUBUCD650_0I00790 (U6500i00790) [CAI2037351.1]
GH16 (3): SEUBUCD650_0P04210 (U6500p04210) [CAI1784399.1]; SEUBUCD650_0G04380 (U6500g04380) [CAI2011625.1]; SEUBUCD650_0G03960 (U6500g03960) [CAI2009036.1]
GH17 (4): SEUBUCD650_0M04370 (U6500m04370) [CAI1658170.1]; SEUBUCD650_0G02370 (U6500g02370) [CAI1996992.1]; SEUBUCD650_0G05190 (U6500g05190) [CAI2016371.1]; SEUBUCD650_0G05220 (U6500g05220) [CAI2016490.1]
GH18 (1): SEUBUCD650_0B04770 (U6500b04770) [CAI1849727.1]
GH18+CBM19 (1): SEUBUCD650_0L03340 (U6500l03340) [CAI1593848.1]
GH27 (1): SEUBUCD650_0J03460 (U6500j03460) [CAI1526820.1]
GH28 (3): SEUBUCD650_0N03820 (U6500n03820) [CAI1699578.1]; SEUBUCD650_0G00100 (U6500g00100) [CAI1977031.1]; SEUBUCD650_0J03440 (U6500j03440) [CAI1526615.1]
GH31 (1): SEUBUCD650_0D04330 (U6500d04330) [CAI1929781.1]
GH32 (1): SEUBUCD650_0I00170 (U6500i00170) [CAI2034697.1]
GH37 (2): SEUBUCD650_0B01220 (U6500b01220) [CAI1810873.1]; SEUBUCD650_0D02340 (U6500d02340) [CAI1908186.1]
GH38 (1): SEUBUCD650_0G01230 (U6500g01230) [CAI1986933.1]
GH47 (4): SEUBUCD650_0O03720 (U6500o03720) [CAI1739019.1]; SEUBUCD650_0L01220 (U6500l01220) [CAI1572377.1]; SEUBUCD650_0J03210 (U6500j03210) [CAI1524479.1]; SEUBUCD650_0J03200 (U6500j03200) [CAI1524402.1]
GH63 (1): SEUBUCD650_0G02380 (U6500g02380) [CAI1997081.1]
GH65 (1): SEUBUCD650_0P03050 (U6500p03050) [CAI1772233.1]
GH72 (3): SEUBUCD650_0O01320 (U6500o01320) [CAI1712871.1]; SEUBUCD650_0O00310 (U6500o00310) [CAI1701737.1]; SEUBUCD650_0M03470 (U6500m03470) [CAI1648624.1]
GH72+CBM43 (2): SEUBUCD650_0L03840 (U6500l03840) [CAI1599016.1]; SEUBUCD650_0M04400 (U6500m04400) [CAI1658353.1]
GH76 (2): SEUBUCD650_0M03700 (U6500m03700) [CAI1651043.1]; SEUBUCD650_0K01740 (U6500k01740) [CAI1545033.1]
GH81 (3): SEUBUCD650_0N03800 (U6500n03800) [CAI1699366.1]; SEUBUCD650_0L02040 (U6500l02040) [CAI1580854.1]; SEUBUCD650_0G00130 (U6500g00130) [CAI1977307.1]
GH132 (5): SEUBUCD650_0M03760 (U6500m03760) [CAI1651789.1]; SEUBUCD650_0N02510 (U6500n02510) [CAI1686258.1]; SEUBUCD650_0K02580 (U6500k02580) [CAI1554076.1]; SEUBUCD650_0I00560 (U6500i00560) [CAI2036390.1]; SEUBUCD650_0J00990 (U6500j00990) [CAI1509093.1]
GHnc (5): SEUBUCD650_0M03280 (U6500m03280) [CAI1646579.1]; SEUBUCD650_0B06160 (U6500b06160) [CAI1864972.1]; SEUBUCD650_0B01860 (U6500b01860) [CAI1818153.1]; SEUBUCD650_0C00280 (U6500c00280) [CAI1869010.1]; SEUBUCD650_0D02880 (U6500d02880) (fragment) [CAI1914040.1]
GT1 (3): SEUBUCD650_0L02500 (U6500l02500) [CAI1584956.1]; SEUBUCD650_0D02810 (U6500d02810) [CAI1913242.1]; SEUBUCD650_0G02200 (U6500g02200) [CAI1995583.1]
GT2 (5): SEUBUCD650_0P00640 (U6500p00640) [CAI1746665.1]; SEUBUCD650_0P04440 (U6500p04440) [CAI1786391.1]; SEUBUCD650_0N01360 (U6500n01360) [CAI1674735.1]; SEUBUCD650_0B01410 (U6500b01410) [CAI1813001.1]; SEUBUCD650_0D02490 (U6500d02490) [CAI1909771.1]
GT3 (2): SEUBUCD650_0L03110 (U6500l03110) [CAI1591345.1]; SEUBUCD650_0F00690 (U6500f00690) [CAI1971363.1]
GT4 (3): SEUBUCD650_0N02670 (U6500n02670) [CAI1687855.1]; SEUBUCD650_0P01140 (U6500p01140) [CAI1751773.1]; SEUBUCD650_0G02050 (U6500g02050) [CAI1994275.1]
GT8 (3): SEUBUCD650_0J00790 (U6500j00790) [CAI1508302.1]; SEUBUCD650_0H03480 (U6500h03480) [CAI2031810.1]; SEUBUCD650_0K02730 (U6500k02730) [CAI1555550.1]
GT15 (9): SEUBUCD650_0N02940 (U6500n02940) [CAI1690360.1]; SEUBUCD650_0P02300 (U6500p02300) [CAI1764177.1]; SEUBUCD650_0H01490 (U6500h01490) [CAI2023289.1]; SEUBUCD650_0D04110 (U6500d04110) [CAI1927402.1]; SEUBUCD650_0J00770 (U6500j00770) [CAI1508227.1]; SEUBUCD650_0I00920 (U6500i00920) [CAI2037892.1]; SEUBUCD650_0D04040 (U6500d04040) [CAI1926595.1]; SEUBUCD650_0K02760 (U6500k02760) [CAI1555910.1]; SEUBUCD650_0B05810 (U6500b05810) [CAI1861233.1]
GT20 (4): SEUBUCD650_0M00460 (U6500m00460) [CAI1615769.1]; SEUBUCD650_0M03910 (U6500m03910) [CAI1653343.1]; SEUBUCD650_0D03350 (U6500d03350) [CAI1918688.1]; SEUBUCD650_0B02050 (U6500b02050) [CAI1820256.1]
GT22 (4): SEUBUCD650_0N01120 (U6500n01120) [CAI1672196.1]; SEUBUCD650_0N03420 (U6500n03420) [CAI1695506.1]; SEUBUCD650_0G01350 (U6500g01350) [CAI1987909.1]; SEUBUCD650_0H01930 (U6500h01930) [CAI2025164.1]
GT24 (1): SEUBUCD650_0H03610 (U6500h03610) [CAI2032348.1]
GT32 (4): SEUBUCD650_0P02270 (U6500p02270) [CAI1763881.1]; SEUBUCD650_0G02270 (U6500g02270) [CAI1996193.1]; SEUBUCD650_0J02670 (U6500j02670) [CAI1519491.1]; SEUBUCD650_0D03680 (U6500d03680) [CAI1922517.1]
GT33 (1): SEUBUCD650_0D03200 (U6500d03200) [CAI1917348.1]
GT34 (2): SEUBUCD650_0J00390 (U6500j00390) [CAI1506759.1]; SEUBUCD650_0B03600 (U6500b03600) [CAI1837105.1]
GT35 (1): SEUBUCD650_0P04220 (U6500p04220) [CAI1784504.1]
GT39 (8): SEUBUCD650_0O03690 (U6500o03690) [CAI1738701.1]; SEUBUCD650_0J03330 (U6500j03330) [CAI1525540.1]; SEUBUCD650_0G04470 (U6500g04470) [CAI2012140.1]; SEUBUCD650_0B04160 (U6500b04160) [CAI1843295.1]; SEUBUCD650_0A00530 (U6500a00530) [CAI1793274.1]; SEUBUCD650_0D01510 (U6500d01510) [CAI1899489.1]; SEUBUCD650_0H03490 (U6500h03490) [CAI2031856.1]; SEUBUCD650_0D01500 (U6500d01500) [CAI1899383.1]
GT48 (3): SEUBUCD650_0L03830 (U6500l03830) [CAI1598878.1]; SEUBUCD650_0M04390 (U6500m04390) [CAI1658345.1]; SEUBUCD650_0G02930 (U6500g02930) [CAI2001603.1]
GT50 (1): SEUBUCD650_0J02130 (U6500j02130) [CAI1515367.1]
GT57 (2): SEUBUCD650_0O01650 (U6500o01650) [CAI1716673.1]; SEUBUCD650_0H01220 (U6500h01220) [CAI2022003.1]
GT58 (1): SEUBUCD650_0B00450 (U6500b00450) [CAI1802356.1]
GT59 (1): SEUBUCD650_0G04720 (U6500g04720) [CAI2013613.1]
GT62 (3): SEUBUCD650_0P02330 (U6500p02330) [CAI1764398.1]; SEUBUCD650_0M00310 (U6500m00310) [CAI1614117.1]; SEUBUCD650_0E00480 (U6500e00480) [CAI1942573.1]
GT66 (1): SEUBUCD650_0G02420 (U6500g02420) [CAI1997450.1]
GT71 (7): SEUBUCD650_0N03740 (U6500n03740) [CAI1698751.1]; SEUBUCD650_0G00230 (U6500g00230) [CAI1978245.1]; SEUBUCD650_0I01580 (U6500i01580) [CAI2040416.1]; SEUBUCD650_0J00360 (U6500j00360) [CAI1506677.1]; SEUBUCD650_0E00840 (U6500e00840) [CAI1946260.1]; SEUBUCD650_0B01330 (U6500b01330) [CAI1812103.1]; SEUBUCD650_0E02750 (U6500e02750) [CAI1965533.1]
GT76 (1): SEUBUCD650_0B01250 (U6500b01250) [CAI1811308.1]
CE4 (2): SEUBUCD650_0L03530 (U6500l03530) [CAI1595768.1]; SEUBUCD650_0L03550 (U6500l03550) [CAI1595851.1]
AA1 (3): SEUBUCD650_0M01950 (U6500m01950) [CAI1632040.1]; SEUBUCD650_0B06020 (U6500b06020) (fragment) [CAI1863412.1]; SEUBUCD650_0F00190 (U6500f00190) [CAI1966960.1]
AA2 (1): SEUBUCD650_0K02810 (U6500k02810) [CAI1556524.1]
AA6 (3): SEUBUCD650_0C00700 (U6500c00700) [CAI1873996.1]; SEUBUCD650_0D02620 (U6500d02620) [CAI1910990.1]; SEUBUCD650_0B01670 (U6500b01670) [CAI1815929.1]
CBM18+GH16 (2): SEUBUCD650_0L02720 (U6500l02720) [CAI1587503.1]; SEUBUCD650_0E00440 (U6500e00440) [CAI1942038.1]
CBM21 (4): SEUBUCD650_0L03240 (U6500l03240) [CAI1592737.1]; SEUBUCD650_0I01270 (U6500i01270) [CAI2039284.1]; SEUBUCD650_0E01440 (U6500e01440) [CAI1952661.1]; SEUBUCD650_0H02210 (U6500h02210) [CAI2026250.1]
CBM48 (4): SEUBUCD650_0O03120 (U6500o03120) [CAI1732177.1]; SEUBUCD650_0N01520 (U6500n01520) [CAI1676384.1]; SEUBUCD650_0G00760 (U6500g00760) [CAI1982722.1]; SEUBUCD650_0E01140 (U6500e01140) [CAI1949594.1]
CBM48+GH13 (1): SEUBUCD650_0E00600 (U6500e00600) [CAI1943772.1]

This is Saccharomyces eubayanus UCD650.